Redox homeostasis > ascorbate-based redox regulation > ascorbate metabolism > L-galactose biosynthesis pathway > phosphomannomutase (PMM)
Allium sativum, MapMan bin assignment (PLAZA 5.0)

Identifier: 10.5.6.1.2
Parent bin: Redox homeostasis > ascorbate-based redox regulation > ascorbate metabolism > L-galactose biosynthesis pathway

Genes assigned to this bin (1):
- Asa3G01251
